Organism: Allobosea vaviloviae. Proteins placed by automatic annotation (unreviewed entries).

Sub-pathway: 2,5-dioxopentanoate from D-glucarate
Step 2 of 2: 5-dehydro-4-deoxyglucarate dehydratase (EC 4.2.1.41). Genes: BHK69_19620 (A0A1D7UBD2)
  5-dehydro-4-deoxy-D-glucarate + H(+) = 2,5-dioxopentanoate + CO2 + H2O [RHEA:24608]

Pathway: D-glucarate degradation (carbohydrate acid metabolism) in Allobosea vaviloviae.
